Organism: Spirodela polyrhiza
Source: MapMan bin assignment (MapMan store resource 545)

Clade A (7):
spipo0g0043700, spipo14g0009900, spipo1g0021700, spipo21g0022300, spipo23g0012800, spipo29g0026300, spipo8g0046200

Clade J (1):
spipo2g0017900

Clade B (3):
spipo22g0031600, spipo23g0037200, spipo9g0050600

Clade C (4):
spipo23g0018100, spipo4g0028400, spipo5g0062700, spipo6g0024900

Clade D (7):
spipo16g0017600, spipo17g0034100, spipo1g0052800, spipo1g0070200, spipo23g0029800, spipo3g0105600, spipo6g0027400

Clade E (5):
spipo21g0029100, spipo9g0066600, spipo6g0049200, spipo10g0029200, spipo23g0042700

Clade F (8):
spipo28g0026600 spipo4g0016800 spipo15g0012300 spipo26g0016200 spipo8g0046000 spipo20g0024800 spipo5g0003800 spipo7g0021000

Clade G (4):
spipo0g0137700, spipo21g0010600, spipo28g0009400, spipo1g0054500

Clade H (4):
spipo0g0128200, spipo22g0016000, spipo2g0046700, spipo3g0027700

Clade I (1):
spipo12g0047400

MapMan bin: Protein modification > phosphorylation > protein serine/threonine phosphatase superfamily > PPM/PP2C Mn/Mg-dependent phosphatase families
Identifier: 18.4.25.2
Parent bin: Protein modification > phosphorylation > protein serine/threonine phosphatase superfamily
Child terms with annotated genes: Protein modification > phosphorylation > protein serine/threonine phosphatase superfamily > PPM/PP2C Mn/Mg-dependent phosphatase families > clade A phosphatase (7); Protein modification > phosphorylation > protein serine/threonine phosphatase superfamily > PPM/PP2C Mn/Mg-dependent phosphatase families > clade J phosphatase (1); Protein modification > phosphorylation > protein serine/threonine phosphatase superfamily > PPM/PP2C Mn/Mg-dependent phosphatase families > clade B phosphatase (3); Protein modification > phosphorylation > protein serine/threonine phosphatase superfamily > PPM/PP2C Mn/Mg-dependent phosphatase families > clade C phosphatase (4); Protein modification > phosphorylation > protein serine/threonine phosphatase superfamily > PPM/PP2C Mn/Mg-dependent phosphatase families > clade D phosphatase (7); Protein modification > phosphorylation > protein serine/threonine phosphatase superfamily > PPM/PP2C Mn/Mg-dependent phosphatase families > clade E phosphatase (5); Protein modification > phosphorylation > protein serine/threonine phosphatase superfamily > PPM/PP2C Mn/Mg-dependent phosphatase families > clade F phosphatase (8); Protein modification > phosphorylation > protein serine/threonine phosphatase superfamily > PPM/PP2C Mn/Mg-dependent phosphatase families > clade G phosphatase (DBP) (4); Protein modification > phosphorylation > protein serine/threonine phosphatase superfamily > PPM/PP2C Mn/Mg-dependent phosphatase families > clade H phosphatase (4); Protein modification > phosphorylation > protein serine/threonine phosphatase superfamily > PPM/PP2C Mn/Mg-dependent phosphatase families > clade I phosphatase (1)
